Organism: Brassica rapa
Source: MapMan bin assignment (PLAZA 5.0)

Genes assigned to this bin (1):
- BraA08t32752Z

MapMan bin: Photosynthesis > photophosphorylation > photosystem I > PS-I complex > component PsaL
Identifier: 1.1.4.2.12
Parent bin: Photosynthesis > photophosphorylation > photosystem I > PS-I complex
